Glycolysis / Gluconeogenesis - Patella vulgata (common limpet)
KEGG pathway pvul00010
Organism: Patella vulgata (common limpet) (Eukaryotes > Animals > other Protostomes > Mollusks)
Projected from a reference pathway through KEGG orthologs, so not all of it need apply to this organism.
Only part of this genome's gene assignments is listed here.
Class: Metabolism > Carbohydrate metabolism

Glycolysis is the process of converting glucose into pyruvate and generating small amounts of ATP (energy) and NADH (reducing power). It is a central pathway that produces important precursor metabolites: six-carbon compounds of glucose-6P and fructose-6P and three-carbon compounds of glycerone-P, glyceraldehyde-3P, glycerate-3P, phosphoenolpyruvate, and pyruvate. Acetyl-CoA, another important precursor metabolite, is produced by oxidative decarboxylation of pyruvate. When the enzyme genes of this pathway are examined in completely sequenced genomes, the reaction steps of three-carbon compounds from glycerone-P to pyruvate form a conserved core module, which is found in almost all organisms and which sometimes contains operon structures in bacterial genomes. Gluconeogenesis is a synthesis pathway of glucose from noncarbohydrate precursors. It is essentially a reversal of glycolysis with minor variations of alternative paths.

## Glycolysis (Embden-Meyerhof pathway), glucose => pyruvate (module M00001, complete in this genome)
Step 1: alpha-D-Glucose => alpha-D-Glucose 6-phosphate. ATP + alpha-D-Glucose <=> ADP + alpha-D-Glucose 6-phosphate (R01786, EC 2.7.1.1). Catalysed by hexokinase: 126810382, 126814866, 126814868.
Step 2: alpha-D-Glucose 6-phosphate <=> D-Fructose 6-phosphate (R13199, EC 5.3.1.9). Catalysed by glucose-6-phosphate isomerase: 126816363.
Step 3: D-Fructose 6-phosphate => D-Fructose 1,6-bisphosphate. ATP + D-Fructose 6-phosphate <=> ADP + D-Fructose 1,6-bisphosphate (R00756, EC 2.7.1.11). Catalysed by 6-phosphofructokinase 1: 126813500.
Step 4: D-Fructose 1,6-bisphosphate <=> Glycerone phosphate + D-Glyceraldehyde 3-phosphate (R01068, EC 4.1.2.13). Catalysed by fructose-bisphosphate aldolase, class I: 126823751, 126824541.
Step 5: Glycerone phosphate <=> D-Glyceraldehyde 3-phosphate. D-Glyceraldehyde 3-phosphate <=> Glycerone phosphate (R01015, EC 5.3.1.1). Catalysed by triosephosphate isomerase (TIM): 126828842.
Step 6: D-Glyceraldehyde 3-phosphate <=> 3-Phospho-D-glyceroyl phosphate. D-Glyceraldehyde 3-phosphate + Orthophosphate + NAD+ <=> 3-Phospho-D-glyceroyl phosphate + NADH + H+ (R01061, EC 1.2.1.12). Catalysed by glyceraldehyde 3-phosphate dehydrogenase (phosphorylating): 126827413.
Step 7: 3-Phospho-D-glyceroyl phosphate <=> 3-Phospho-D-glycerate. ATP + 3-Phospho-D-glycerate <=> ADP + 3-Phospho-D-glyceroyl phosphate (R01512, EC 2.7.2.3). Catalysed by phosphoglycerate kinase: 126829642.
Step 8: 3-Phospho-D-glycerate <=> 2-Phospho-D-glycerate. 2-Phospho-D-glycerate <=> 3-Phospho-D-glycerate (R01518, EC 5.4.2.11). Catalysed by 2,3-bisphosphoglycerate-dependent phosphoglycerate mutase: 126814917.
Step 9: 2-Phospho-D-glycerate <=> Phosphoenolpyruvate. 2-Phospho-D-glycerate <=> Phosphoenolpyruvate + H2O (R00658, EC 4.2.1.11). Catalysed by enolase 1/2/3: 126828872; enolase 4: 126815147.
Step 10: Phosphoenolpyruvate => Pyruvate. ATP + Pyruvate <=> ADP + Phosphoenolpyruvate (R00200, EC 2.7.1.40). Catalysed by pyruvate kinase: 126814927, 126816351.

## Gluconeogenesis, oxaloacetate => fructose-6P (module M00003, complete in this genome)
Step 1: Oxaloacetate => Phosphoenolpyruvate. GTP + Oxaloacetate <=> GDP + Phosphoenolpyruvate + CO2 (R00431, EC 4.1.1.32). Catalysed by phosphoenolpyruvate carboxykinase (GTP): 126815187, 126815188. Alternatively: ITP + Oxaloacetate <=> IDP + Phosphoenolpyruvate + CO2 (R00726, EC 4.1.1.32). Catalysed by phosphoenolpyruvate carboxykinase (GTP): 126815187, 126815188.
Step 2: Phosphoenolpyruvate <=> 2-Phospho-D-glycerate. Reaction R00658 (126828872, 126815147), as in step 9 of module M00001.
Step 3: 2-Phospho-D-glycerate <=> 3-Phospho-D-glycerate. Reaction R01518 (126814917), as in step 8 of module M00001.
Step 4: 3-Phospho-D-glycerate <=> 3-Phospho-D-glyceroyl phosphate. Reaction R01512 (126829642), as in step 7 of module M00001.
Step 5: 3-Phospho-D-glyceroyl phosphate <=> D-Glyceraldehyde 3-phosphate. Reaction R01061 (126827413), as in step 6 of module M00001.
Step 6: D-Glyceraldehyde 3-phosphate <=> Glycerone phosphate. Reaction R01015 (126828842), as in step 5 of module M00001.
Step 7: Glycerone phosphate + D-Glyceraldehyde 3-phosphate <=> D-Fructose 1,6-bisphosphate. Reaction R01068 (126823751, 126824541), as in step 4 of module M00001.
Step 8: D-Fructose 1,6-bisphosphate => D-Fructose 6-phosphate. D-Fructose 1,6-bisphosphate + H2O <=> D-Fructose 6-phosphate + Orthophosphate (R00762, EC 3.1.3.11). Catalysed by fructose-1,6-bisphosphatase I: 126817965.

## Pyruvate oxidation, pyruvate => acetyl-CoA (module M00307, complete in this genome)
Step 1: Pyruvate + Thiamin diphosphate => 2-(alpha-Hydroxyethyl)thiamine diphosphate. Pyruvate + Thiamin diphosphate <=> 2-(alpha-Hydroxyethyl)thiamine diphosphate + CO2 (R00014, EC 1.2.4.1). Catalysed by pyruvate dehydrogenase E1 component subunit alpha: 126810843; pyruvate dehydrogenase E1 component subunit beta: 126828222.
Step 2: 2-(alpha-Hydroxyethyl)thiamine diphosphate + Enzyme N6-(lipoyl)lysine <=> [Dihydrolipoyllysine-residue acetyltransferase] S-acetyldihydrolipoyllysine + Thiamin diphosphate (R03270, EC 1.2.4.1). Catalysed by pyruvate dehydrogenase E1 component subunit alpha: 126810843; pyruvate dehydrogenase E1 component subunit beta: 126828222.
Step 3: [Dihydrolipoyllysine-residue acetyltransferase] S-acetyldihydrolipoyllysine <=> Acetyl-CoA + Enzyme N6-(dihydrolipoyl)lysine. Acetyl-CoA + Enzyme N6-(dihydrolipoyl)lysine <=> CoA + [Dihydrolipoyllysine-residue acetyltransferase] S-acetyldihydrolipoyllysine (R02569, EC 2.3.1.12). Catalysed by pyruvate dehydrogenase E2 component (dihydrolipoyllysine-residue acetyltransferase): 126823609.
Alternative to steps 1-3: Pyruvate => Acetyl-CoA. Pyruvate + CoA + NAD+ <=> Acetyl-CoA + CO2 + NADH + H+ (R00209, EC 1.2.1.104). Catalysed by pyruvate dehydrogenase E1 component subunit alpha: 126810843; pyruvate dehydrogenase E1 component subunit beta: 126828222; dihydrolipoyl dehydrogenase: 126828771; pyruvate dehydrogenase E2 component (dihydrolipoyllysine-residue acetyltransferase): 126823609.
Step 4: Enzyme N6-(dihydrolipoyl)lysine <=> Enzyme N6-(lipoyl)lysine. Enzyme N6-(dihydrolipoyl)lysine + NAD+ <=> Enzyme N6-(lipoyl)lysine + NADH + H+ (R07618, EC 1.8.1.4). Catalysed by dihydrolipoyl dehydrogenase: 126828771.

## Further reactions
alpha-D-Glucose <=> beta-D-Glucose (R01602, EC 5.1.3.3). Catalysed by aldose 1-epimerase: 126820331, 126820365.
beta-D-Glucose => beta-D-Glucose 6-phosphate. ATP + beta-D-Glucose <=> ADP + beta-D-Glucose 6-phosphate (R01600, EC 2.7.1.1). Catalysed by hexokinase: 126810382, 126814866, 126814868.
alpha-D-Glucose 6-phosphate => alpha-D-Glucose. alpha-D-Glucose 6-phosphate + H2O <=> alpha-D-Glucose + Orthophosphate (R01788, EC 3.1.3.9). Catalysed by glucose-6-phosphatase: 126820613.
alpha-D-Glucose 6-phosphate <=> beta-D-Glucose 6-phosphate (R02739, EC 5.1.3.15, 5.3.1.9). Catalysed by glucose-6-phosphate 1-epimerase: 126817922; glucose-6-phosphate isomerase: 126816363.
alpha-D-Glucose 6-phosphate <=> beta-D-Fructose 6-phosphate (R02740, EC 5.3.1.9). Catalysed by glucose-6-phosphate isomerase: 126816363.
2,3-Bisphospho-D-glycerate => 2-Phospho-D-glycerate. 2,3-Bisphospho-D-glycerate + H2O <=> 2-Phospho-D-glycerate + Orthophosphate (R09532, EC 3.1.3.80). Catalysed by multiple inositol-polyphosphate phosphatase / 2,3-bisphosphoglycerate 3-phosphatase: 126811750.
Acetate => Acetyl-CoA. ATP + Acetate + CoA <=> AMP + Diphosphate + Acetyl-CoA (R00235, EC 6.2.1.1). Catalysed by acetyl-CoA synthetase: 126819289, 126820480.
Acetaldehyde <=> Acetate. Acetaldehyde + NAD+ + H2O <=> Acetate + NADH + H+ (R00710, EC 1.2.1.3). Catalysed by aldehyde dehydrogenase (NAD+): 126811899, 126817104, 126823277; aldehyde dehydrogenase family 9 member A1: 126832027; aldehyde dehydrogenase family 7 member A1: 126818125.
Ethanol <=> Acetaldehyde. Ethanol + NADP+ <=> Acetaldehyde + NADPH + H+ (R00746, EC 1.1.1.2). Catalysed by alcohol dehydrogenase (NADP+): 126807973.
Ethanol <=> Acetaldehyde. Ethanol + NAD+ <=> Acetaldehyde + NADH + H+ (R00754, EC 1.1.1.1). Catalysed by S-(hydroxymethyl)glutathione dehydrogenase / alcohol dehydrogenase: 126812529, 126812530.
D-Glucose 1-phosphate <=> alpha-D-Glucose 6-phosphate (R00959, EC 5.4.2.2). Catalysed by phosphoglucomutase: 126819500; phosphoglucomutase / phosphopentomutase: 126822036.

## Modules complete in this genome
Glycolysis, core module involving three-carbon compounds (M00002)
Gluconeogenesis, oxaloacetate => fructose-6P (M00003)
Glycolysis (Embden-Meyerhof pathway), glucose => pyruvate (M00001)
Pyruvate oxidation, pyruvate => acetyl-CoA (M00307)
